Organism: Chenopodium quinoa
Source: MapMan bin assignment (MapMan store resource 546)

Genes assigned to this bin (2):
- aur62020099-ra
- aur62001683-ra

MapMan bin: Coenzyme metabolism > thiamine pyrophosphate biosynthesis > pyrimidine moiety > hydroxymethylpyrimidine phosphate synthase (ThiC)
Identifier: 7.2.1.1
Parent bin: Coenzyme metabolism > thiamine pyrophosphate biosynthesis > pyrimidine moiety
